Organism: Chenopodium quinoa
Source: MapMan bin assignment (MapMan store resource 546)

Genes assigned to this bin (7):
aur62007592-ra, aur62007591-ra, aur62034850-ra, aur62004080-ra, aur62038855-ra, aur62029587-ra, aur62004079-ra

MapMan bin: Cellular respiration > oxidative phosphorylation > NADH dehydrogenase complex > non-core modules > carbonic anhydrase module > component CAL
Identifier: 2.4.1.4.10.2
Parent bin: Cellular respiration > oxidative phosphorylation > NADH dehydrogenase complex > non-core modules > carbonic anhydrase module
